One subsystem of Minicystis-rosea (paromita98/RECONSTRUCTION-OF-GENOME-SCALE-METABOLIC-MODEL), a genome-scale metabolic model of Minicystis rosea: 7 reactions.

1. glycerol-3-phosphate dehydrogenase (menaquinone 7), EC 1.1.5.3
   Glycerol-3-phosphate + Menaquinone 7 -> Glycerone-phosphate + mql7  (cytosol)

2. sn-glycerol 3-phosphate:ubiquinone-8 oxidoreductase, EC 1.1.5.3
   Glycerol-3-phosphate + Ubiquinone-8 -> Glycerone-phosphate + Ubiquinol-8  (cytosol)

3. glycerol-3-phosphate dehydrogenase (menaquinone-8), EC 1.1.5.3
   Glycerol-3-phosphate + Menaquinone 8 -> Glycerone-phosphate + Menaquinol 8  (cytosol)

4. anaerobic glycerol-3-phosphate dehydrogenase, EC 1.1.5.3
   Glycerol-3-phosphate + 2-Demethylmenaquinone 8 -> Glycerone-phosphate + 2-Demethylmenaquinol 8  (cytosol)

5. glycerol-3-phosphate dehydrogenase (methylmenaquinone 7), EC 1.1.5.3
   Glycerol-3-phosphate + methylmenaquinone 7 -> Glycerone-phosphate + methymenaquinol 7  (cytosol)

6. sn-glycerol 3-phosphate:ubiquinone oxidoreductase, EC 1.1.5.3
   Glycerol-3-phosphate + Q -> Glycerone-phosphate + QH2  (cytosol)

7. sn-glycerol 3-phosphate:quinone oxidoreductase, EC 1.1.5.3
   Glycerol-3-phosphate + Chinone -> Glycerone-phosphate + Quinol  (cytosol)

Subsystem: nitrate reduction X (dissimilatory, periplasmic)